# RNA biosynthesis > organelle machinery > RNA polymerase activities > plastid-encoded RNA polymerase (PEP) complex > PEP assembly/activity regulation > regulatory factor (NCP/RCB)

Organism: Zea mays
Source: MapMan bin assignment (MapMan store resource 537)

Genes assigned to this bin (3):
- LOC100272347l (uncharacterized LOC100272347)
- LOC100282874 (uncharacterized LOC100282874)
- Zm00001d010261

Identifier: 15.6.1.2.4.3
Parent bin: RNA biosynthesis > organelle machinery > RNA polymerase activities > plastid-encoded RNA polymerase (PEP) complex > PEP assembly/activity regulation
